EMBL GEMs Halomonas subglaciescola ACAM 12: Nitrogen metabolism
Organism: Halomonas subglaciescola ACAM 12
8 reactions and 6 genes.
The model file names no subsystems; reactions are grouped by the subsystem or pathway that their identifiers have in BiGG, VMH, KEGG or MetaCyc, so a group may be only a fragment of its pathway.

- Dopamine + H2O + O2 → 3,4-Dihydroxyphenylacetaldehyde + Hydrogen peroxide + Ammonium in the periplasm. 4-(2-Aminoethyl)-1,2-benzenediol:oxygen oxidoreductase(deaminating)(flavin-containing) (EC 1.4.99.4), no gene assigned.
- Allantoin + H2O → Allantoate + H+ in the cytosol. Allantoinase (EC 3.5.2.5), encoded by WP_079552867.1 or WP_079553981.1.
- Cyanate + 3 H+ + Bicarbonate → 2 CO2 + Ammonium in the cytosol. Cyanate aminohydrolase (EC 4.2.1.104), no gene assigned.
- CO2 + 5,10-Methylenetetrahydrofolate + NADH + Ammonium → Glycine + NAD+ + 5,6,7,8-Tetrahydrofolate in the cytosol. GLYCL 2 (EC 2.1.2.10), encoded by WP_079550655.1.
- NADH + 2 Nitric oxide + 2 O2 → H+ + NAD+ + 2 Nitrate in the cytosol. Nitric oxide dioxygenase (EC 1.14.12.17), encoded by WP_079550470.1.
- NADPH + 2 Nitric oxide + 2 O2 → H+ + NADP+ + 2 Nitrate in the cytosol. Nitric oxide dioxygenase (EC 1.14.12.17), encoded by WP_079550470.1.
- Menaquinol 8 [cytosol] + 2 Nitric oxide [periplasm] → Menaquinone 8 [cytosol] + H2O [periplasm] + Nitrous oxide [periplasm]. Nitric Oxide reductase (cytochrome b) periplasmic, encoded by WP_079552449.1.
- 2 H+ + H2O + (-)-Ureidoglycolate → CO2 + Glyoxylate + 2 Ammonium in the cytosol. Ureidoglycolate hydrolase (EC 3.5.3.19), encoded by WP_079553985.1.